AGORA2 Bacteroides uniformis ERR1022360, a genome-scale metabolic model of Bacteroides uniformis ERR1022360: subsystems with one or two reactions

Aminobenzoate degradation
- 4-nitrophenyl phosphate(2-) + H2O → H+ + phosphate + 4-Hydroxynitrobenzene, p-Nitrophenol in the cytosol. 4-Nitrophenyl phosphate phosphohydrolase (EC 3.1.3.1, 3.1.3.2, 3.1.3.41), encoded by ERR1022360.contigs.RAST.CDS.3622 or ERR1022360.contigs.RAST.CDS.1215 or ERR1022360.contigs.RAST.CDS.2044.

Phosphonate and phosphinate metabolism
- (2-Aminoethyl)phosphonate + Pyruvate → L-alanine + Phosphonoacetaldehyde in the cytosol. 2 aminoethylphosphonate pyruvate transaminase (EC 2.6.1.37), encoded by ERR1022360.contigs.RAST.CDS.2004.

Glutathione metabolism
- L-cysteinylglycine + H2O → L-cysteine + Glycine in the cytosol. Alanyl Aminopeptidase (Cys-Gly) (EC 3.4.11.1, 3.4.11.2, 3.4.11.23, 3.4.13.-, 3.4.13.18), encoded by (ERR1022360.contigs.RAST.CDS.3593 or ERR1022360.contigs.RAST.CDS.2432) or (ERR1022360.contigs.RAST.CDS.2170 or ERR1022360.contigs.RAST.CDS.632).
- 2 Reduced glutathione + NADP+ ⇌ Oxidized glutathione + H+ + NADPH in the cytosol. glutathione disulfide reductase (EC 1.8.1.7), no gene assigned.

Beta-alanine metabolism
- L-aspartate + H+ → beta-alanine + CO2 in the cytosol. Aspartate 1-Decarboxylase (EC 4.1.1.11, 4.1.1.15), encoded by ERR1022360.contigs.RAST.CDS.1583.

Butanoate metabolism
- ATP + Butyrate ⇌ ADP + Butanoyl phosphate in the cytosol. Butyrate kinase, reversible (EC 2.7.2.7), encoded by ERR1022360.contigs.RAST.CDS.2482.
- Butanoyl-CoA + phosphate ⇌ Butanoyl phosphate + CoA in the cytosol. Phosphate butyryltransferase (EC 2.3.1.19), encoded by ERR1022360.contigs.RAST.CDS.2481.

Nucleotide sugar metabolism
- dTTP + D-Glucose 1-phosphate + H+ → dTDP-glucose(2-) + Diphosphate in the cytosol. Glucose-1-Phosphate Thymidylyltransferase (EC 2.7.7.24), encoded by ERR1022360.contigs.RAST.CDS.102.
- dTDP-glucose(2-) → dTDP-4-dehydro-6-deoxy-alpha-D-glucose(2-) + H2O in the cytosol. DTDPglucose 4, 6-Dehydratase (EC 4.2.1.46), encoded by ERR1022360.contigs.RAST.CDS.101.

tRNA Charging
- ATP + L-glutamate + tRNA (Glu) → AMP + L-Glutamyl-tRNA(Glu) + Diphosphate in the cytosol. Glutamyl-tRNA synthetase (EC 6.1.1.17), encoded by ERR1022360.contigs.RAST.CDS.2390.

Tetrahydrobiopterin metabolism
- GTP + H2O → 7,8-dihydroneopterin 3-triphosphate(4-) + Formate + H+ in the cytosol. GTP Cyclohydrolase I (EC 3.5.4.16), encoded by ERR1022360.contigs.RAST.CDS.1234.

Miscellaneous
- CO2 + H2O ⇌ H+ + Bicarbonate in the cytosol. Carboxylic Acid Dissociation (EC 4.2.1.1), encoded by ERR1022360.contigs.RAST.CDS.3715.

Squalene and cholesterol synthesis
- Isopentenyl diphosphate ⇌ Dimethylallyl diphosphate in the cytosol. Isopentenyl-Diphosphate D-Isomerase (EC 5.3.3.2), encoded by ERR1022360.contigs.RAST.CDS.1198 or ERR1022360.contigs.RAST.CDS.1850.

Glyoxylate and dicarboxylate metabolism
- H+ + (S)-lactaldehyde + NADH ⇌ (S)-propane-1,2-diol + NAD+ in the cytosol. lacaldehyde reductase (S-propane-1,2-diol forming) (EC 1.1.1.77), encoded by ERR1022360.contigs.RAST.CDS.2221.
- 2-phosphonatoglycolate(3-) + H2O → glycolate + phosphate in the cytosol. Phosphoglycolate Phosphatase (EC 3.1.3.18), encoded by ERR1022360.contigs.RAST.CDS.1854 or ERR1022360.contigs.RAST.CDS.1574.

Aminophosphonate metabolism
- H2O + Phosphonoacetaldehyde → Acetaldehyde + phosphate in the cytosol. phosphonoacetaldehyde hydrolase (EC 3.11.1.1), encoded by ERR1022360.contigs.RAST.CDS.2005.

Oxidative phosphorylation
- H2O + Diphosphate → H+ + 2 phosphate in the cytosol. Inorganic Diphosphatase (EC 3.6.1.1), no gene assigned.
- H2O + triphosphate(5-) → H+ + phosphate + Diphosphate in the cytosol. Inorganic Triphosphatase (EC 3.6.1.25), no gene assigned.

Others
- NADP+ + Protein dithiol ⇌ H+ + NADPH + Protein disulfide in the cytosol. NADPH protein-disulfide oxidoreductase, encoded by ERR1022360.contigs.RAST.CDS.1974.
- H2O + Peptide-L-methionine + Oxidized thioredoxin ⇌ Peptide-L-methionine (R)-S-oxide + Reduced thioredoxin in the cytosol. Peptide-methionine thioredoxin-disulfide S-oxidoreductase, encoded by ERR1022360.contigs.RAST.CDS.335.

Sulfur metabolism
- ATP + GTP + H2O + sulfate → 5-adenylyl sulfate(2-) + GDP + phosphate + Diphosphate in the cytosol. Sulfate adenyltransferase (EC 2.7.7.4), encoded by ERR1022360.contigs.RAST.CDS.1435 and ERR1022360.contigs.RAST.CDS.1436.
- H+ + NADPH + Oxidized thioredoxin ⇌ NADP+ + Reduced thioredoxin in the cytosol. Thioredoxin reductase (EC 1.8.1.9), encoded by ERR1022360.contigs.RAST.CDS.2074.

ROS detoxification
- 2 H+ + 2 superoxide → Hydrogen peroxide + O2 in the cytosol. Superoxide Dismutase (EC 1.15.1.1), encoded by ERR1022360.contigs.RAST.CDS.3513.
- Hydrogen peroxide + Reduced thioredoxin → 2 H2O + Oxidized thioredoxin in the cytosol. hydrogen peroxide reductase (thioredoxin) (EC 1.11.1.7), encoded by ERR1022360.contigs.RAST.CDS.1419 or ERR1022360.contigs.RAST.CDS.1511.